One subsystem of EMBL GEMs Actinomadura kijaniata NBRC 14229, a genome-scale metabolic model of Actinomadura kijaniata NBRC 14229: 19 reactions and 36 genes.
The model file names no subsystems; reactions are grouped by the subsystem or pathway that their identifiers have in BiGG, VMH, KEGG or MetaCyc, so a group may be only a fragment of its pathway.

- Ethanol + NADP+ ⇌ Acetaldehyde + H+ + NADPH in the cytosol. Alcohol dehydrogenase (ethanol, NADP) (EC 1.1.1.1, 1.1.1.184, 1.1.1.2), encoded by WP_067814772.1 or WP_067829863.1.
- D-Glycerate 2-phosphate ⇌ H2O + Phosphoenolpyruvate in the cytosol. Enolase (EC 4.2.1.11), encoded by WP_067822205.1.
- ADP + H+ + Phosphoenolpyruvate → ATP + Pyruvate in the cytosol. Pyruvate kinase (EC 2.7.1.40), encoded by WP_067814293.1 or WP_067829753.1.
- L-Lactate + NAD+ ⇌ H+ + NADH + Pyruvate in the cytosol. L-lactate dehydrogenase (EC 1.1.1.27), encoded by WP_067814398.1.
- CoA + NAD+ + Pyruvate → Acetyl-CoA + CO2 + NADH in the cytosol. Pyruvate dehydrogenase (EC 2.3.1.12), encoded by WP_067810881.1 and WP_067811702.1 and WP_067823200.1.
- ATP + H2O + Pyruvate → AMP + 2 H+ + Phosphoenolpyruvate + Phosphate in the cytosol. Phosphoenolpyruvate synthase (EC 2.7.9.2), encoded by WP_067816856.1.
- D-Fructose 1,6-bisphosphate ⇌ Dihydroxyacetone phosphate + Glyceraldehyde 3-phosphate in the cytosol. Fructose-bisphosphate aldolase (EC 4.1.2.13), encoded by WP_067818916.1 or WP_067822081.1.
- Dihydroxyacetone phosphate ⇌ Glyceraldehyde 3-phosphate in the cytosol. Triose-phosphate isomerase (EC 5.3.1.1), encoded by WP_067820610.1 or WP_067820613.1.
- Glyceraldehyde 3-phosphate + NAD+ + Phosphate ⇌ 3-Phospho-D-glyceroyl phosphate + H+ + NADH in the cytosol. Glyceraldehyde-3-phosphate dehydrogenase (EC 1.2.1.59), encoded by WP_067820616.1.
- 3-Phospho-D-glycerate + ATP ⇌ 3-Phospho-D-glyceroyl phosphate + ADP in the cytosol. Phosphoglycerate kinase (EC 2.7.2.3), encoded by WP_067820613.1.
- D-Fructose 1,6-bisphosphate + H2O → D-Fructose 6-phosphate + Phosphate in the cytosol. Fructose-bisphosphatase (EC 3.1.3.11), encoded by WP_067812286.1 or WP_067818116.1.
- D-Glucose 6-phosphate ⇌ D-Fructose 6-phosphate in the cytosol. Glucose-6-phosphate isomerase (EC 5.3.1.9), encoded by WP_067812007.1 or WP_067816289.1.
- NAD+ + Dihydrolipolprotein → H+ + NADH + Lipoylprotein in the cytosol. Glycine-cleavage complex (EC 1.8.1.4), encoded by WP_067826254.1 and WP_083999710.1.
- ATP + D-Glucose → ADP + D-Glucose 6-phosphate + H+ in the cytosol. Hexokinase (D-glucose:ATP) (EC 2.7.1.2), encoded by WP_067811495.1 or WP_067812487.1 or WP_067818401.1 or WP_067818410.1 or WP_067822145.1.
- GTP + Oxaloacetate → CO2 + GDP + Phosphoenolpyruvate in the cytosol. PEPCK re (EC 4.1.1.32), encoded by WP_067813412.1.
- D-Glycerate 2-phosphate ⇌ 3-Phospho-D-glycerate in the cytosol. Phosphoglycerate mutase (EC 5.4.2.12), encoded by WP_067816865.1 or WP_067818566.1 or WP_067825435.1 or WP_067829488.1 or WP_067832148.1.
- Glycogen → Branching glycogen in the cytosol. 1,4-alpha-glucan branching enzyme (glycogen -> bglycogen) (EC 2.4.1.18), encoded by WP_067819071.1.
- Branching glycogen → Glycogen in the cytosol. Glycogen debranching enzyme (bglycogen -> glycogen) (EC 2.4.1.18), encoded by WP_067831597.1 or WP_067831867.1.
- Glycogen + Phosphate → D-Glucose 1-phosphate in the cytosol. Glycogen phosphorylase, encoded by WP_067819044.1 or WP_067819071.1.

Genes: WP_067814772.1, WP_067829863.1, WP_067822205.1, WP_067818916.1, WP_067822081.1, WP_067812286.1, WP_067818116.1, WP_067820616.1, WP_067826254.1, WP_083999710.1, WP_067819071.1, WP_067819044.1, WP_067831597.1, WP_067831867.1, WP_067811495.1, WP_067812487.1, WP_067818401.1, WP_067818410.1, WP_067822145.1, WP_067814398.1, WP_067810881.1, WP_067811702.1, WP_067823200.1, WP_067813412.1, WP_067812007.1, WP_067816289.1, WP_067820613.1, WP_067816865.1, WP_067818566.1, WP_067825435.1, WP_067829488.1, WP_067832148.1, WP_067816856.1, WP_067814293.1, WP_067829753.1, WP_067820610.1

Subsystem: Glycolysis / Gluconeogenesis